A6KHS0
Organism: Rattus norvegicus (translated from human by orthology)
Modification: phosphorylation
Evidence: text mining, prediction, high-throughput screens or automatic expansion of pathway diagrams; not curated as such by hand; the effect may be indirect

Proteins and sites reported downstream:
NP+001178945: Ser433 [PhosphoNetworks]